A KEGG organism pathway
Organism: Acinetobacter vivianii (Prokaryotes > Bacteria > other Gammaproteobacteria > Acinetobacter)
Derived from the reference map by orthology, which does not show that the pathway is active here.

[Reaction sequence 1]
1) Nitrate <=> Nitrite. Nitrite + Acceptor + H2O <=> Nitrate + Reduced acceptor (R00798, EC 1.7.99.-). Catalysed by assimilatory nitrate reductase catalytic subunit: LF296_07935.
2) Nitrite => Ammonia. Ammonia + 3 NAD+ + 2 H2O <=> Nitrite + 3 NADH + 3 H+ (R00787, EC 1.7.1.15, 1.7.1.4). Catalysed by nitrite reductase (NADH) large subunit: nirB (LF296_07925); nitrite reductase [NAD(P)H] large subunit: nirD (LF296_07930). Alternatively: Ammonia + 3 NADP+ + 2 H2O <=> Nitrite + 3 NADPH + 3 H+ (R00789, EC 1.7.1.4). Catalysed by nitrite reductase [NAD(P)H] large subunit: nirD.

[Further reactions]
Ammonia => L-Glutamine. ATP + L-Glutamate + Ammonia <=> ADP + Orthophosphate + L-Glutamine (R00253, EC 6.3.1.2). Catalysed by glutamine synthetase: glnA (LF296_13170).
L-Glutamate <=> Ammonia. L-Glutamate + NAD+ + H2O <=> 2-Oxoglutarate + Ammonia + NADH + H+ (R00243, EC 1.4.1.3). Catalysed by glutamate dehydrogenase (NAD(P)+): LF296_05430, LF296_10685.
L-Glutamate <=> Ammonia. L-Glutamate + NADP+ + H2O <=> 2-Oxoglutarate + Ammonia + NADPH + H+ (R00248, EC 1.4.1.13, 1.4.1.3, 1.4.1.4). Catalysed by glutamate dehydrogenase (NAD(P)+): LF296_05430, LF296_10685; glutamate dehydrogenase (NADP+): gdhA (LF296_13465); glutamate synthase (NADPH) large chain: gltB (LF296_01440); glutamate synthase (NADPH) small chain: LF296_01445.
L-Glutamine => L-Glutamate. 2 L-Glutamate + NADP+ <=> L-Glutamine + 2-Oxoglutarate + NADPH + H+ (R00114, EC 1.4.1.13). Catalysed by glutamate synthase (NADPH) large chain: gltB; glutamate synthase (NADPH) small chain: LF296_01445.
CO2 => HCO3-. HCO3- + H+ <=> CO2 + H2O (R10092, EC 4.2.1.1). Catalysed by carbonic anhydrase: LF296_01190, LF296_13860.
2-Nitropropane => Nitrite. Ethylnitronate + Oxygen + Reduced FMN <=> Acetaldehyde + Nitrite + FMN + H2O (R00025, EC 1.13.12.16). Catalysed by nitronate monooxygenase: LF296_09065, LF296_13820.

[Other genes on the map]
LF296_07920: MFS transporter [K02575]

Name of this pathway: Nitrogen metabolism - Acinetobacter vivianii
KEGG pathway aviv00910
Class: Metabolism > Energy metabolism
